Cellular respiration > oxidative phosphorylation > cytochrome c oxidase complex > core components > component COX5c
Allium sativum, MapMan bin assignment (PLAZA 5.0)

Identifier: 2.4.5.1.5
Parent bin: Cellular respiration > oxidative phosphorylation > cytochrome c oxidase complex > core components

Genes assigned to this bin (3):
- Asa5G00676
- Asa7G06047
- Asa4G04316
